CMP-3-deoxy-D-manno-octulosonate biosynthesis in Alishewanella agri BL06

Class: Nucleotide-sugar biosynthesis. Proteins placed by automatic annotation (unreviewed entries).

Sub-pathway: CMP-3-deoxy-D-manno-octulosonate from 3-deoxy-D-manno-octulosonate and CTP
Step 1 of 1: 3-deoxy-manno-octulosonate cytidylyltransferase (EC 2.7.7.38). Genes: kdsB (AGRI_03971, I8U925)
  3-deoxy-alpha-D-manno-oct-2-ulosonate + CTP = CMP-3-deoxy-beta-D-manno-octulosonate + diphosphate [RHEA:23448]
